A KEGG organism pathway
Organism: Gasterosteus aculeatus (three-spined stickleback) (Eukaryotes > Animals > Fishes > other Teleostei)
The steps and any description are KEGG's general ones. This genome's genes are matched to them by orthology.

[Reaction sequence 1]
1. L-Tryptophan => L-Formylkynurenine. L-Tryptophan + Oxygen <=> L-Formylkynurenine (R00678, EC 1.13.11.11, 1.13.11.52). Catalysed by tryptophan 2,3-dioxygenase: tdo2a (120817312); indoleamine 2,3-dioxygenase: ido1 (120830916).
2. L-Formylkynurenine => L-Kynurenine. L-Formylkynurenine + H2O <=> Formate + L-Kynurenine (R01959, EC 3.5.1.9). Catalysed by arylformamidase: afmid (120824816).
3. L-Kynurenine => 3-Hydroxy-L-kynurenine. L-Kynurenine + Oxygen + NADPH + H+ <=> 3-Hydroxy-L-kynurenine + NADP+ + H2O (R01960, EC 1.14.13.9). Catalysed by kynurenine 3-monooxygenase: 120820390.
4. 3-Hydroxy-L-kynurenine => 3-Hydroxyanthranilate. 3-Hydroxy-L-kynurenine + H2O <=> 3-Hydroxyanthranilate + L-Alanine (R02668, EC 3.7.1.3). Catalysed by kynureninase: kynu (120825772).
5. 3-Hydroxyanthranilate => 2-Amino-3-carboxymuconate semialdehyde. 3-Hydroxyanthranilate + Oxygen <=> 2-Amino-3-carboxymuconate semialdehyde (R02665, EC 1.13.11.6). Catalysed by 3-hydroxyanthranilate 3,4-dioxygenase: haao (120821032).
6. 2-Amino-3-carboxymuconate semialdehyde => 2-Aminomuconate semialdehyde. 2-Amino-3-carboxymuconate semialdehyde <=> 2-Aminomuconate semialdehyde + CO2 (R04323, EC 4.1.1.45). Catalysed by aminocarboxymuconate-semialdehyde decarboxylase: acmsd (120833720).
7. 2-Aminomuconate semialdehyde => 2-Aminomuconate. 2-Aminomuconate semialdehyde + NAD+ + H2O <=> 2-Aminomuconate + H+ + NADH (R03889, EC 1.2.1.32). Catalysed by aminomuconate-semialdehyde dehydrogenase: aldh8a1 (120808001).

[Reaction sequence 2]
1. L-Tryptophan => 5-Hydroxy-L-tryptophan. Tetrahydrobiopterin + L-Tryptophan + Oxygen <=> 5-Hydroxy-L-tryptophan + Dihydrobiopterin + H2O (R01814, EC 1.14.16.4). Catalysed by tryptophan 5-monooxygenase: tph1a (120808697), tph2 (120809623), 120833009.
2. 5-Hydroxy-L-tryptophan => Serotonin. 5-Hydroxy-L-tryptophan <=> Serotonin + CO2 (R02701, EC 4.1.1.28). Catalysed by aromatic-L-amino-acid/L-tryptophan decarboxylase: ddc (120811030).
3. Serotonin => N-Acetylserotonin. Acetyl-CoA + Serotonin <=> CoA + N-Acetylserotonin (R02911, EC 2.3.1.87). Catalysed by arylalkylamine N-acetyltransferase: aanat1 (120825377), 120827539, aanat2 (120827719).
4. N-Acetylserotonin => Melatonin. S-Adenosyl-L-methionine + N-Acetylserotonin <=> S-Adenosyl-L-homocysteine + Melatonin (R03130, EC 2.1.1.4). Catalysed by acetylserotonin O-methyltransferase: asmt2 (120833317), asmt (120833566).

[Further reactions]
L-Tryptophan => Tryptamine. L-Tryptophan <=> Tryptamine + CO2 (R00685, EC 4.1.1.105, 4.1.1.28). Catalysed by aromatic-L-amino-acid/L-tryptophan decarboxylase: ddc.
3-Hydroxyanthranilate => Cinnavalininate. 2 3-Hydroxyanthranilate + 4 Oxygen <=> Cinnavalininate + 2 Superoxide + 2 Hydrogen peroxide + 2 H+ (R02670, EC 1.11.1.6). Catalysed by catalase: cat (120809762).
Indole-3-acetaldehyde => Indole-3-acetate. Indole-3-acetaldehyde + NAD+ + H2O <=> Indole-3-acetate + NADH + H+ (R02678, EC 1.2.1.3). Catalysed by aldehyde dehydrogenase (NAD+): 120810182, aldh3a2b (120821780), 120825857, 120826102, aldh16a1 (120827215); aldehyde dehydrogenase family 9 member A1: aldh9a1b (120815650), 120823514, 120823517; aldehyde dehydrogenase family 7 member A1: aldh7a1 (120823954).
L-Tryptophan => Indolepyruvate. L-Tryptophan + H2O + Oxygen <=> Indolepyruvate + Ammonia + Hydrogen peroxide (R00677, EC 1.4.3.2). Catalysed by L-amino-acid oxidase: il4i1 (120814801), 120823029.
L-Formylkynurenine => Formylanthranilate. L-Formylkynurenine + H2O <=> Formylanthranilate + L-Alanine (R03936, EC 3.7.1.3). Catalysed by kynureninase: kynu.
Formylanthranilate => Anthranilate. Formylanthranilate + H2O <=> Formate + Anthranilate (R00988, EC 3.5.1.9). Catalysed by arylformamidase: afmid.
L-Kynurenine => Anthranilate. L-Kynurenine + H2O <=> Anthranilate + L-Alanine (R00987, EC 3.7.1.3). Catalysed by kynureninase: kynu.
L-Kynurenine => 4-(2-Aminophenyl)-2,4-dioxobutanoate. L-Kynurenine + 2-Oxoglutarate <=> 4-(2-Aminophenyl)-2,4-dioxobutanoate + L-Glutamate (R01956, EC 2.6.1.7). Catalysed by kynurenine---oxoglutarate transaminase / cysteine-S-conjugate beta-lyase / glutamine---phenylpyruvate transaminase: 120823744, kyat1 (120831551); kynurenine/2-aminoadipate aminotransferase: aadat (120821257).
3-Hydroxy-L-kynurenine => 4-(2-Amino-3-hydroxyphenyl)-2,4-dioxobutanoate. 3-Hydroxy-L-kynurenine + 2-Oxoglutarate <=> 4-(2-Amino-3-hydroxyphenyl)-2,4-dioxobutanoate + L-Glutamate (R04171, EC 2.6.1.7). Catalysed by kynurenine---oxoglutarate transaminase / cysteine-S-conjugate beta-lyase / glutamine---phenylpyruvate transaminase: 120823744, kyat1; kynurenine/2-aminoadipate aminotransferase: aadat.
3-Hydroxykynurenamine => 4,8-Dihydroxyquinoline. 3-Hydroxykynurenamine + Oxygen <=> 4,8-Dihydroxyquinoline + Ammonia + Hydrogen peroxide (R04907, EC 1.4.3.4). Catalysed by monoamine oxidase: si:ch211-127i16.2 (120832357), mao (120834391).
2-Oxoadipate => Glutaryl-CoA. 2-Oxoadipate + CoA + NAD+ <=> Glutaryl-CoA + CO2 + NADH + H+ (R01933, EC 1.2.1.-). Catalysed by dihydrolipoyl dehydrogenase: dldh (120808593); 2-oxoglutarate dehydrogenase E2 component (dihydrolipoamide succinyltransferase): 120807980, dlst (120832893); 2-oxoadipate dehydrogenase E1 component: dhtkd1 (120809782).
Glutaryl-CoA => Crotonoyl-CoA. Glutaryl-CoA + Electron-transferring flavoprotein <=> Crotonoyl-CoA + Reduced electron-transferring flavoprotein + CO2 (R02488, EC 1.3.8.6). Catalysed by glutaryl-CoA dehydrogenase: gcdha (120824791), gcdhb (120828186).
Crotonoyl-CoA => (S)-3-Hydroxybutanoyl-CoA. (S)-3-Hydroxybutanoyl-CoA <=> Crotonoyl-CoA + H2O (R03026, EC 4.2.1.17). Catalysed by enoyl-CoA hydratase: echs1 (120820264); enoyl-CoA hydratase / 3-hydroxyacyl-CoA dehydrogenase / 3,2-trans-enoyl-CoA isomerase: ehhadh (120833480); enoyl-CoA hydratase / long-chain 3-hydroxyacyl-CoA dehydrogenase: hadhab (120833269).
(S)-3-Hydroxybutanoyl-CoA => Acetoacetyl-CoA. (S)-3-Hydroxybutanoyl-CoA + NAD+ <=> Acetoacetyl-CoA + NADH + H+ (R01975, EC 1.1.1.35). Catalysed by 3-hydroxyacyl-CoA dehydrogenase: hadh (120825745); enoyl-CoA hydratase / 3-hydroxyacyl-CoA dehydrogenase / 3,2-trans-enoyl-CoA isomerase: ehhadh.
Acetoacetyl-CoA => Acetyl-CoA. 2 Acetyl-CoA <=> CoA + Acetoacetyl-CoA (R00238, EC 2.3.1.9). Catalysed by acetyl-CoA C-acetyltransferase: acat2 (120808462), acat1 (120822708).
5-Hydroxy-L-tryptophan => 5-Hydroxy-N-formylkynurenine. 5-Hydroxy-L-tryptophan + Oxygen <=> 5-Hydroxy-N-formylkynurenine (R02702, EC 1.13.11.52). Catalysed by indoleamine 2,3-dioxygenase: ido1.
5-Hydroxy-N-formylkynurenine => 5-Hydroxykynurenine. 5-Hydroxy-N-formylkynurenine + H2O <=> 5-Hydroxykynurenine + Formate (R04911, EC 3.5.1.9). Catalysed by arylformamidase: afmid.
5-Hydroxykynurenine => 5-Hydroxykynurenamine. 5-Hydroxykynurenamine + CO2 <=> 5-Hydroxykynurenine (R04909, EC 4.1.1.28). Catalysed by aromatic-L-amino-acid/L-tryptophan decarboxylase: ddc.
5-Hydroxykynurenamine => 4,6-Dihydroxyquinoline. 5-Hydroxykynurenamine + H2O + Oxygen <=> 4,6-Dihydroxyquinoline + Ammonia + Hydrogen peroxide + H2O (R04908, EC 1.4.3.4). Catalysed by monoamine oxidase: si:ch211-127i16.2, mao.
Serotonin => 5-Hydroxyindoleacetaldehyde. Serotonin + H2O + Oxygen <=> 5-Hydroxyindoleacetaldehyde + Ammonia + Hydrogen peroxide (R02908, EC 1.4.3.4). Catalysed by monoamine oxidase: si:ch211-127i16.2, mao.
5-Hydroxyindoleacetaldehyde => 5-Hydroxyindoleacetate. 5-Hydroxyindoleacetaldehyde + NAD+ + H2O <=> 5-Hydroxyindoleacetate + H+ + NADH (R04903, EC 1.2.1.3). Catalysed by aldehyde dehydrogenase (NAD+): 120810182, aldh3a2b, 120825857, 120826102, aldh16a1; aldehyde dehydrogenase family 9 member A1: aldh9a1b, 120823514, 120823517; aldehyde dehydrogenase family 7 member A1: aldh7a1.
5-Hydroxyindoleacetate => 5-Methoxyindoleacetate. S-Adenosyl-L-methionine + 5-Hydroxyindoleacetate <=> S-Adenosyl-L-homocysteine + 5-Methoxyindoleacetate (R04905, EC 2.1.1.4). Catalysed by acetylserotonin O-methyltransferase: asmt2, asmt.
5-Hydroxyindoleacetaldehyde => 5-Hydroxyindoleacetate. 5-Hydroxyindoleacetaldehyde + Oxygen + H2O <=> 5-Hydroxyindoleacetate + Hydrogen peroxide (R04904, EC 1.2.3.1). Catalysed by aldehyde oxidase: aox6 (120825730).
Serotonin => Formyl-5-hydroxykynurenamine. Serotonin + Oxygen <=> Formyl-5-hydroxykynurenamine (R02909, EC 1.13.11.52). Catalysed by indoleamine 2,3-dioxygenase: ido1.
Melatonin => Formyl-N-acetyl-5-methoxykynurenamine. Melatonin + Oxygen <=> Formyl-N-acetyl-5-methoxykynurenamine (R03628, EC 1.13.11.52). Catalysed by indoleamine 2,3-dioxygenase: ido1.
Melatonin => 6-Hydroxymelatonin. Melatonin + [Reduced NADPH---hemoprotein reductase] + Oxygen <=> 6-Hydroxymelatonin + [Oxidized NADPH---hemoprotein reductase] + H2O (R03629, EC 1.14.14.1). Catalysed by cytochrome P450 family 1 subfamily B1: 120820387.
Tryptamine => Indole-3-acetaldehyde. Tryptamine + H2O + Oxygen <=> Indole-3-acetaldehyde + Ammonia + Hydrogen peroxide (R02173, EC 1.4.3.22, 1.4.3.4). Catalysed by monoamine oxidase: si:ch211-127i16.2, mao; diamine oxidase: aoc1 (120811880).

The pathway described above: Tryptophan metabolism - Gasterosteus aculeatus (three-spined stickleback)
KEGG pathway gat00380
Class: Metabolism > Amino acid metabolism

[Modules complete in this genome]
Melatonin biosynthesis, animals, tryptophan => serotonin => melatonin (M00037)
Tryptophan metabolism, tryptophan => kynurenine => 2-aminomuconate (M00038)
NAD biosynthesis, tryptophan => quinolinate => NAD (M00912)
